Organism: Punica granatum
Source: MapMan bin assignment (PLAZA 5.0)

Genes assigned to this bin (7):
PGR044G0632, PGR083G0247, PGR083G0399, PGR084G0007, PGR119G2311, PGR142G1187, PGR142G1463

MapMan bin: Protein homeostasis > ubiquitin-proteasome system > ubiquitin-fold protein conjugation > SUMO conjugation (sumoylation) > ubiquitin-fold protein (SUMO)
Identifier: 19.2.2.2.1
Parent bin: Protein homeostasis > ubiquitin-proteasome system > ubiquitin-fold protein conjugation > SUMO conjugation (sumoylation)
